Purine metabolism in Dictyostelium purpureum
Subsystem of Path2Models BMID000000142276, a genome-scale metabolic model of Dictyostelium purpureum. It holds 73 reactions and 76 genes.
The model assigns no subsystems; reactions are grouped by the KEGG pathway of their KEGG reaction, so a group may be only a fragment of its pathway. Arrows are two-way because the pipeline did not curate directions.

1. ATP:pyruvate 2-O-phosphotransferase, EC 2.7.1.40
   pyruvate + ATP ⇌ H(+) + ADP + phosphoenolpyruvate  (intracellular)
   Genes: DICPUDRAFT_50437 or DICPUDRAFT_33096 or DICPUDRAFT_93125 or DICPUDRAFT_97095

2. GTP:pyruvate 2-O-phosphotransferase, EC 2.7.1.40
   H(+) + pyruvate + GTP ⇌ H(+) + GDP(2-) + phosphoenolpyruvate  (intracellular)
   Genes: DICPUDRAFT_50437 or DICPUDRAFT_33096 or DICPUDRAFT_93125 or DICPUDRAFT_97095

3. 2'-Deoxyguanosine 5'-diphosphate:oxidized-thioredoxin 2'-oxidoreductase, EC 1.17.4.1
   thioredoxin + GDP(2-) ⇌ thioredoxin disulfide + H2O + dGDP  (intracellular)
   Genes: DICPUDRAFT_49298 or DICPUDRAFT_56591

4. ATP:dGMP phosphotransferase, EC 2.7.4.12, 2.7.4.8
   dGDP + ADP ⇌ ATP + dGMP(2-)  (intracellular)
   Genes: DICPUDRAFT_41734

5. 2'-Deoxyguanosine 5'-monophosphate phosphohydrolase, EC 3.1.3.2, 3.1.3.31, 3.1.3.5, 3.1.3.6, 3.6.1.11
   H2O + dGMP(2-) ⇌ 2'-deoxyguanosine + phosphate  (intracellular)
   Genes: DICPUDRAFT_49670

6. ATP:deoxyguanosine 5'-phosphotransferase, EC 2.7.1.113, 2.7.1.74
   H(+) + dGMP(2-) + ADP ⇌ ATP + 2'-deoxyguanosine  (intracellular)
   Genes: DICPUDRAFT_49670

7. 2'-Deoxyguanosine 5'-triphosphate diphosphohydrolase, EC 3.5.4.25, 3.6.1.-, 3.6.1.19, 3.6.1.23, 3.6.1.55, 3.6.1.56
   H2O + dGTP(3-) ⇌ H(+) + diphosphate(3-) + dGMP(2-)  (intracellular)
   Genes: DICPUDRAFT_160300

8. 5-phosphoribosylamine:diphosphate phospho-alpha-D-ribosyltransferase (glutamate-amidating), EC 2.4.2.14
   H2O + L-glutamine zwitterion + 5-phosphoribosyl diphosphate ⇌ diphosphate(3-) + 5-phosphonato-D-ribosylaminium(1-) + L-glutamate  (intracellular)
   Genes: DICPUDRAFT_52300

9. Xanthosine-5'-phosphate:L-glutamine amido-ligase (AMP-forming), EC 6.3.4.1, 6.3.5.2
   H2O + 5'-xanthylate(2-) + ATP + L-glutamine zwitterion ⇌ 2 H(+) + diphosphate(3-) + GMP(3-) + AMP + L-glutamate  (intracellular)
   Genes: DICPUDRAFT_91981

10. 5'-Phosphoribosylformylglycinamide:L-glutamine amido-ligase (ADP-forming), EC 6.3.5.3
   H2O + ATP + L-glutamine zwitterion + N(2)-formyl-N(1)-(5-phospho-D-ribosyl)glycinamide(2-) ⇌ H(+) + 2-(Formamido)-N1-(5-prime-phosphoribosyl)acetamidine + ADP + L-glutamate + phosphate  (intracellular)
   Genes: DICPUDRAFT_58348

11. Xanthosine-5'-phosphate:ammonia ligase (AMP-forming), EC 6.3.4.1, 6.3.5.2
   2 H(+) + diphosphate(3-) + GMP(3-) + AMP ⇌ NH4(+) + 5'-xanthylate(2-) + ATP  (intracellular)
   Genes: DICPUDRAFT_91981

12. AMP aminohydrolase, EC 3.5.4.17, 3.5.4.6
   H(+) + AMP + H2O ⇌ IMP(2-) + NH4(+)  (intracellular)
   Genes: DICPUDRAFT_46881

13. IMP:L-aspartate ligase (GDP-forming), EC 6.3.4.4
   H(+) + IMP(2-) + L-aspartate(1-) + GTP ⇌ 2 H(+) + GDP(2-) + N(6)-(1,2-dicarboxylatoethyl)-AMP(4-) + phosphate  (intracellular)
   Genes: DICPUDRAFT_47452

14. N6-(1,2-dicarboxyethyl)AMP AMP-lyase (fumarate-forming), EC 4.3.2.2
   AMP + fumarate(2-) ⇌ N(6)-(1,2-dicarboxylatoethyl)-AMP(4-)  (intracellular)
   Genes: DICPUDRAFT_34030

15. ATP:GMP phosphotransferase, EC 2.7.4.8
   H(+) + GMP(3-) + ATP ⇌ GDP(2-) + ADP  (intracellular)
   Genes: DICPUDRAFT_41734

16. guanosine-3',5'-bis(diphosphate) 3'-diphosphohydrolase, EC 3.1.7.2
   H(+) + guanosine 3',5'-bis(diphosphate) + H2O ⇌ diphosphate(3-) + GDP(2-)  (intracellular)
   Genes: DICPUDRAFT_155188

17. ATP:GDP phosphotransferase, EC 2.7.4.6, 2.7.4.8
   H(+) + GTP + ADP ⇌ ATP + GDP(2-)  (intracellular)
   Genes: DICPUDRAFT_33096 or DICPUDRAFT_93125 or DICPUDRAFT_97095 or DICPUDRAFT_50437

18. ATP:polynucleotide adenylyltransferase, EC 2.7.7.19, 2.7.7.48, 2.7.7.6
   ATP + A 3'-phosphopolynucleotide ⇌ diphosphate(3-) + A 3'-phosphopolynucleotide  (intracellular)
   Genes: DICPUDRAFT_147786 or DICPUDRAFT_148388 or DICPUDRAFT_148777 or DICPUDRAFT_149604 or DICPUDRAFT_154339 or DICPUDRAFT_155135 or DICPUDRAFT_156179 or DICPUDRAFT_159076 or DICPUDRAFT_20776 or DICPUDRAFT_30399 or DICPUDRAFT_32553 or DICPUDRAFT_32831 or DICPUDRAFT_36381 or DICPUDRAFT_37036 or DICPUDRAFT_45403 or DICPUDRAFT_46649 or DICPUDRAFT_53172 or DICPUDRAFT_81424 or DICPUDRAFT_81794 or DICPUDRAFT_85770 or DICPUDRAFT_88404 or DICPUDRAFT_89838 or DICPUDRAFT_90278

19. GTP:RNA guanylyltransferase (DNA-directed), EC 2.7.7.48, 2.7.7.6
   A 3'-phosphopolynucleotide + GTP ⇌ diphosphate(3-) + A 3'-phosphopolynucleotide  (intracellular)
   Genes: DICPUDRAFT_147786 or DICPUDRAFT_148388 or DICPUDRAFT_148777 or DICPUDRAFT_149604 or DICPUDRAFT_154339 or DICPUDRAFT_155135 or DICPUDRAFT_156179 or DICPUDRAFT_159076 or DICPUDRAFT_20776 or DICPUDRAFT_30399 or DICPUDRAFT_32553 or DICPUDRAFT_32831 or DICPUDRAFT_36381 or DICPUDRAFT_37036 or DICPUDRAFT_45403 or DICPUDRAFT_46649 or DICPUDRAFT_53172 or DICPUDRAFT_81424 or DICPUDRAFT_81794 or DICPUDRAFT_85770 or DICPUDRAFT_88404 or DICPUDRAFT_89838 or DICPUDRAFT_90278

20. Deoxyadenosine 5'-triphosphate:DNA deoxynucleotidyltransferase (DNA-directed), EC 2.7.7.7
   diphosphate(3-) + DNA ⇌ dATP + DNA  (intracellular)
   Genes: DICPUDRAFT_153145 or DICPUDRAFT_158421 or DICPUDRAFT_28208 or DICPUDRAFT_49884 or DICPUDRAFT_76324 or DICPUDRAFT_77138 or DICPUDRAFT_81203 or DICPUDRAFT_92261 or DICPUDRAFT_94903 or DICPUDRAFT_96307 or DICPUDRAFT_97266 or DICPUDRAFT_148772

21. ATP:dADP phosphotransferase, EC 2.7.4.6
   ATP + dADP ⇌ dATP + ADP  (intracellular)
   Genes: DICPUDRAFT_33096 or DICPUDRAFT_93125 or DICPUDRAFT_97095 or DICPUDRAFT_50437

22. dATP:pyruvate 2-O-phosphotransferase, EC 2.7.1.40
   pyruvate + dATP ⇌ H(+) + dADP + phosphoenolpyruvate  (intracellular)
   Genes: DICPUDRAFT_50437 or DICPUDRAFT_33096 or DICPUDRAFT_93125 or DICPUDRAFT_97095

23. 2'-Deoxyadenosine 5'-diphosphate:oxidized-thioredoxin 2'-oxidoreductase, EC 1.17.4.1
   thioredoxin + ADP ⇌ thioredoxin disulfide + H2O + dADP  (intracellular)
   Genes: DICPUDRAFT_49298 or DICPUDRAFT_56591

24. ATP:dAMP phosphotransferase, EC 2.7.4.11, 2.7.4.3
   dADP + ADP ⇌ ATP + dAMP  (intracellular)
   Genes: DICPUDRAFT_36500 or DICPUDRAFT_40956

25. 2'-Deoxyadenosine 5'-monophosphate phosphohydrolase, EC 3.1.3.5
   H2O + dAMP ⇌ 2'-deoxyadenosine + phosphate  (intracellular)
   Genes: DICPUDRAFT_49670

26. Deoxyadenosine aminohydrolase, EC 3.5.4.17, 3.5.4.4
   H(+) + H2O + 2'-deoxyadenosine ⇌ NH4(+) + 2'-deoxyinosine  (intracellular)
   Genes: DICPUDRAFT_54735

27. Adenosine aminohydrolase, EC 3.5.4.4
   H(+) + H2O + adenosine ⇌ NH4(+) + inosine  (intracellular)
   Genes: DICPUDRAFT_54735

28. Inosine 5'-monophosphate phosphohydrolase, EC 3.1.3.1, 3.1.3.31, 3.1.3.5
   inosine + phosphate ⇌ IMP(2-) + H2O  (intracellular)
   Genes: DICPUDRAFT_49670

29. IMP:NAD+ oxidoreductase, EC 1.1.1.205
   H(+) + NADH(2-) + 5'-xanthylate(2-) ⇌ IMP(2-) + H2O + NAD(+)  (intracellular)
   Genes: DICPUDRAFT_94457

30. IMP:diphosphate phospho-D-ribosyltransferase, EC 2.4.2.8
   hypoxanthine + 5-phosphoribosyl diphosphate ⇌ diphosphate(3-) + IMP(2-)  (intracellular)
   Genes: DICPUDRAFT_46952

31. Inosine 5'-triphosphate pyrophosphohydrolase, EC 3.6.1.-, 3.6.1.19, 3.6.1.8
   H2O + ITP(3-) ⇌ H(+) + diphosphate(3-) + IMP(2-)  (intracellular)
   Genes: DICPUDRAFT_160300

32. IMP 1,2-hydrolase (decyclizing), EC 2.1.2.3, 3.5.4.10
   IMP(2-) + H2O ⇌ 5-formamido-1-(5-phospho-D-ribosyl)imidazole-4-carboxamide(2-)  (intracellular)
   Genes: DICPUDRAFT_47411

33. 10-Formyltetrahydrofolate:5'-phosphoribosyl-5-amino-4-imidazolecarboxamide formyltransferase, EC 2.1.2.3
   10-formyltetrahydrofolate(2-) + 5-amino-1-(5-phospho-D-ribosyl)imidazole-4-carboxamide(2-) ⇌ 5-formamido-1-(5-phospho-D-ribosyl)imidazole-4-carboxamide(2-) + (6S)-5,6,7,8-tetrahydrofolate  (intracellular)
   Genes: DICPUDRAFT_47411 or DICPUDRAFT_39282 or DICPUDRAFT_97516

34. 5-formaminoimidazole-4-carboxamide-1-beta-D-ribofuranosyl 5'-monophosphate synthetase, EC 6.3.4.-
   ATP + 5-amino-1-(5-phospho-D-ribosyl)imidazole-4-carboxamide(2-) + formate ⇌ 5-formamido-1-(5-phospho-D-ribosyl)imidazole-4-carboxamide(2-) + ADP + phosphate  (intracellular)
   Genes: DICPUDRAFT_47411

35. 10-Formyltetrahydrofolate:5'-phosphoribosylglycinamide formyltransferase, EC 2.1.2.2
   H(+) + N(2)-formyl-N(1)-(5-phospho-D-ribosyl)glycinamide(2-) + (6S)-5,6,7,8-tetrahydrofolate ⇌ 10-formyltetrahydrofolate(2-) + N(1)-(5-phospho-D-ribosyl)glycinamide(1-)  (intracellular)
   Genes: DICPUDRAFT_39282 or DICPUDRAFT_47411 or DICPUDRAFT_97516

36. 5'-Inosinate phosphoribohydrolase, EC 3.2.2.12
   hypoxanthine + D-ribose 5-phosphate ⇌ IMP(2-) + H2O  (intracellular)
   Genes: DICPUDRAFT_46952

37. AMP:diphosphate phospho-D-ribosyltransferase, EC 2.4.2.7, 2.4.2.8
   adenine + 5-phosphoribosyl diphosphate ⇌ diphosphate(3-) + AMP  (intracellular)
   Genes: DICPUDRAFT_27751

38. XMP:pyrophosphate phosphoribosyltransferase, EC 2.4.2.22, 2.4.2.8
   9H-xanthine + 5-phosphoribosyl diphosphate ⇌ diphosphate(3-) + 5'-xanthylate(2-)  (intracellular)
   Genes: DICPUDRAFT_46952

39. GMP:diphosphate 5-phospho-alpha-D-ribosyltransferase, EC 2.4.2.22, 2.4.2.7, 2.4.2.8
   guanine + 5-phosphoribosyl diphosphate ⇌ diphosphate(3-) + GMP(3-)  (intracellular)
   Genes: DICPUDRAFT_46952 or DICPUDRAFT_27751

40. Guanosine 5'-monophosphate phosphohydrolase, EC 3.1.3.1, 3.1.3.2, 3.1.3.25, 3.1.3.31, 3.1.3.5, 3.1.3.6, 3.6.1.11
   guanosine + phosphate ⇌ GMP(3-) + H2O  (intracellular)
   Genes: DICPUDRAFT_49670

41. GTP diphosphohydrolase (diphosphate-forming), EC 3.5.4.25, 3.6.1.19, 3.6.1.55, 3.6.1.8, 3.6.1.9
   H2O + GTP ⇌ H(+) + diphosphate(3-) + GMP(3-)  (intracellular)
   Genes: DICPUDRAFT_160300

42. Deoxyguanosine 5'-triphosphate:DNA deoxynucleotidyltransferase (DNA-directed), EC 2.7.7.7
   diphosphate(3-) + DNA ⇌ dGTP(3-) + DNA  (intracellular)
   Genes: DICPUDRAFT_153145 or DICPUDRAFT_158421 or DICPUDRAFT_28208 or DICPUDRAFT_49884 or DICPUDRAFT_76324 or DICPUDRAFT_77138 or DICPUDRAFT_81203 or DICPUDRAFT_92261 or DICPUDRAFT_94903 or DICPUDRAFT_96307 or DICPUDRAFT_97266 or DICPUDRAFT_148772

43. ATP:dGDP phosphotransferase, EC 2.7.4.6
   H(+) + ATP + dGDP ⇌ dGTP(3-) + ADP  (intracellular)
   Genes: DICPUDRAFT_33096 or DICPUDRAFT_93125 or DICPUDRAFT_97095 or DICPUDRAFT_50437

44. dGTP:pyruvate 2-O-phosphotransferase, EC 2.7.1.40
   pyruvate + dGTP(3-) ⇌ H(+) + dGDP + phosphoenolpyruvate  (intracellular)
   Genes: DICPUDRAFT_50437 or DICPUDRAFT_33096 or DICPUDRAFT_93125 or DICPUDRAFT_97095

45. ATP:sulfate adenylyltransferase, EC 2.7.7.4
   H(+) + ATP + sulfate ⇌ diphosphate(3-) + adenosine 5'-phosphosulfate  (intracellular)
   Genes: DICPUDRAFT_88344

46. APS:ATP adenylyltransferase, EC 2.7.7.53
   P(1),P(4)-bis(5'-adenosyl) tetraphosphate(4-) + sulfate ⇌ adenosine 5'-phosphosulfate + ATP  (intracellular)
   Genes: DICPUDRAFT_44241

47. ATP:adenylylsulfate 3'-phosphotransferase, EC 2.7.1.25
   H(+) + 3'-phosphoadenosine-5'-phosphosulfate + ADP ⇌ adenosine 5'-phosphosulfate + ATP  (intracellular)
   Genes: DICPUDRAFT_52661 or DICPUDRAFT_82219

48. XTP pyrophosphohydrolase, EC 3.6.1.-, 3.6.1.19
   H(+) + diphosphate(3-) + 5'-xanthylate(2-) ⇌ XTP(3-) + H2O  (intracellular)
   Genes: DICPUDRAFT_160300

49. 2'-Deoxyinosine-5'-triphosphate pyrophosphohydrolase, EC 3.6.1.-, 3.6.1.19
   dITP + H2O ⇌ H(+) + diphosphate(3-) + dIMP  (intracellular)
   Genes: DICPUDRAFT_160300

50. 1-(5'-Phosphoribosyl)-5-amino-4-imidazolecarboxamide:pyrophosphate phosphoribosyltransferase, EC 2.4.2.7
   5-phosphoribosyl diphosphate + 5-amino-4-imidazolecarboxyamide ⇌ diphosphate(3-) + 5-amino-1-(5-phospho-D-ribosyl)imidazole-4-carboxamide(2-)  (intracellular)
   Genes: DICPUDRAFT_27751

51. 1-(5'-Phosphoribosyl)-5-amino-4-(N-succinocarboxamide)-imidazole AMP-lyase, EC 4.3.2.2
   (2S)-2-[5-amino-1-(5-O-phosphonato-beta-D-ribosyl)imidazole-4-carboxamido]succinate ⇌ 5-amino-1-(5-phospho-D-ribosyl)imidazole-4-carboxamide(2-) + fumarate(2-)  (intracellular)
   Genes: DICPUDRAFT_34030

52. Xanthosine 5'-phosphate phosphohydrolase, EC 3.1.3.5
   H2O + 5'-xanthylate(2-) ⇌ xanthosine + phosphate  (intracellular)
   Genes: DICPUDRAFT_49670

53. hypoxanthine:NAD+ oxidoreductase, EC 1.1.1.204, 1.17.1.4
   H2O + hypoxanthine + NAD(+) ⇌ H(+) + NADH(2-) + 9H-xanthine  (intracellular)
   Genes: DICPUDRAFT_96745

54. xanthine:NAD+ oxidoreductase, EC 1.1.1.204, 1.17.1.4
   H(+) + NADH(2-) + 7,9-dihydro-1H-purine-2,6,8(3H)-trione ⇌ 9H-xanthine + H2O + NAD(+)  (intracellular)
   Genes: DICPUDRAFT_96745

55. urate,NADH:oxygen oxidoreductase (5-hydroxyisourate forming), EC 1.14.13.113
   H(+) + NADH(2-) + dioxygen + 7,9-dihydro-1H-purine-2,6,8(3H)-trione ⇌ 5-hydroxyisouric acid + H2O + NAD(+)  (intracellular)
   Genes: DICPUDRAFT_49836

56. Urate:oxygen oxidoreductase, EC 1.7.3.3
   H2O + dioxygen + 7,9-dihydro-1H-purine-2,6,8(3H)-trione ⇌ 5-hydroxyisouric acid + hydrogen peroxide  (intracellular)
   Genes: DICPUDRAFT_49836

57. Xanthine:oxygen oxidoreductase, EC 1.17.3.2
   hydrogen peroxide + 7,9-dihydro-1H-purine-2,6,8(3H)-trione ⇌ 9H-xanthine + H2O + dioxygen  (intracellular)
   Genes: DICPUDRAFT_96745

58. Hypoxanthine:oxygen oxidoreductase, EC 1.17.1.4, 1.17.3.2, 1.2.3.11
   H2O + hypoxanthine + dioxygen ⇌ 9H-xanthine + hydrogen peroxide  (intracellular)
   Genes: DICPUDRAFT_96745

59. Guanine aminohydrolase, EC 3.5.4.3
   H(+) + H2O + guanine ⇌ NH4(+) + 9H-xanthine  (intracellular)
   Genes: DICPUDRAFT_76363

60. ATP:deoxyadenosine 5'-phosphotransferase, EC 2.7.1.74, 2.7.1.76
   H(+) + dAMP + ADP ⇌ ATP + 2'-deoxyadenosine  (intracellular)
   Genes: DICPUDRAFT_49670

61. ATP:D-ribose-5-phosphate diphosphotransferase, EC 2.7.6.1
   H(+) + AMP + 5-phosphoribosyl diphosphate ⇌ ATP + D-ribose 5-phosphate  (intracellular)
   Genes: DICPUDRAFT_159856 or DICPUDRAFT_53750 or DICPUDRAFT_58337

62. D-Ribose 1,5-phosphomutase, EC 5.4.2.2, 5.4.2.7
   alpha-D-ribose 1-phosphate(2-) ⇌ D-ribose 5-phosphate  (intracellular)
   Genes: DICPUDRAFT_95458

63. ADP-ribose ribophosphohydrolase, EC 3.6.1.-, 3.6.1.13, 3.6.1.21, 3.6.1.53
   H2O + ADP-D-ribose ⇌ 2 H(+) + AMP + D-ribose 5-phosphate  (intracellular)
   Genes: DICPUDRAFT_81813

64. ATP:ADP phosphatransferase, EC 2.4.2.12, 2.7.4.6, 3.6.4.10
   ATP + ADP ⇌ ATP + ADP  (intracellular)
   Genes: DICPUDRAFT_33096 or DICPUDRAFT_93125 or DICPUDRAFT_97095 or DICPUDRAFT_50437

65. ATP:AMP phosphotransferase, EC 2.7.4.3
   AMP + ATP ⇌ 2 ADP  (intracellular)
   Genes: DICPUDRAFT_36500 or DICPUDRAFT_40956

66. ATP:adenosine 5'-phosphotransferase, EC 2.7.1.20, 2.7.1.74
   H(+) + AMP + ADP ⇌ adenosine + ATP  (intracellular)
   Genes: DICPUDRAFT_40939 or DICPUDRAFT_49670

67. Adenosine 5'-monophosphate phosphohydrolase, EC 3.1.3.1, 3.1.3.2, 3.1.3.31, 3.1.3.5, 3.1.3.6, 3.6.1.11, 3.6.1.5, 3.6.1.9
   adenosine + phosphate ⇌ AMP + H2O  (intracellular)
   Genes: DICPUDRAFT_49670 or DICPUDRAFT_40939

68. ATP:IDP phosphotransferase, EC 2.7.4.6
   H(+) + ATP + IDP ⇌ ITP(3-) + ADP  (intracellular)
   Genes: DICPUDRAFT_33096 or DICPUDRAFT_93125 or DICPUDRAFT_97095

69. Allantoin amidohydrolase, EC 3.5.2.5
   H2O + Allantoin ⇌ H(+) + allantoate  (intracellular)
   Genes: DICPUDRAFT_57406

70. Allantoate amidinohydrolase, EC 3.5.3.4
   H2O + allantoate ⇌ urea + (-)-ureidoglycolate  (intracellular)
   Genes: DICPUDRAFT_91471

71. ATP:dIDP phosphotransferase, EC 2.7.4.6
   dIDP + ATP ⇌ dITP + ADP  (intracellular)
   Genes: DICPUDRAFT_33096 or DICPUDRAFT_93125 or DICPUDRAFT_97095

72. ADP:ATP adenylyltransferase, EC 2.7.7.53
   H(+) + ATP + ADP ⇌ P(1),P(4)-bis(5'-adenosyl) tetraphosphate(4-) + phosphate  (intracellular)
   Genes: DICPUDRAFT_44241

73. P1,P3-bis(5'-adenosyl)-triphosphate adenylohydrolase, EC 3.6.1.29
   H2O + P(1),P(3)-bis(5'-adenosyl) triphosphate(4-) ⇌ 2 H(+) + AMP + ADP  (intracellular)
   Genes: DICPUDRAFT_160396

Genes: DICPUDRAFT_50437, DICPUDRAFT_33096, DICPUDRAFT_93125, DICPUDRAFT_97095, DICPUDRAFT_159856, DICPUDRAFT_53750, DICPUDRAFT_58337, DICPUDRAFT_95458, DICPUDRAFT_49298, DICPUDRAFT_56591, DICPUDRAFT_96745, DICPUDRAFT_52300, DICPUDRAFT_39282, DICPUDRAFT_47411, DICPUDRAFT_97516, DICPUDRAFT_34030, DICPUDRAFT_147786, DICPUDRAFT_148388, DICPUDRAFT_148777, DICPUDRAFT_149604, DICPUDRAFT_154339, DICPUDRAFT_155135, DICPUDRAFT_156179, DICPUDRAFT_159076, DICPUDRAFT_20776, DICPUDRAFT_30399, DICPUDRAFT_32553, DICPUDRAFT_32831, DICPUDRAFT_36381, DICPUDRAFT_37036, DICPUDRAFT_45403, DICPUDRAFT_46649, DICPUDRAFT_53172, DICPUDRAFT_81424, DICPUDRAFT_81794, DICPUDRAFT_85770, DICPUDRAFT_88404, DICPUDRAFT_89838, DICPUDRAFT_90278, DICPUDRAFT_153145, DICPUDRAFT_158421, DICPUDRAFT_28208, DICPUDRAFT_49884, DICPUDRAFT_76324, DICPUDRAFT_77138, DICPUDRAFT_81203, DICPUDRAFT_92261, DICPUDRAFT_94903, DICPUDRAFT_96307, DICPUDRAFT_97266, DICPUDRAFT_148772, DICPUDRAFT_36500, DICPUDRAFT_40956, DICPUDRAFT_47452, DICPUDRAFT_46881, DICPUDRAFT_49670, DICPUDRAFT_40939, DICPUDRAFT_27751, DICPUDRAFT_54735, DICPUDRAFT_94457, DICPUDRAFT_91981, DICPUDRAFT_46952, DICPUDRAFT_41734, DICPUDRAFT_76363, DICPUDRAFT_91471, DICPUDRAFT_57406, DICPUDRAFT_49836, DICPUDRAFT_44241, DICPUDRAFT_155188, DICPUDRAFT_88344, DICPUDRAFT_58348, DICPUDRAFT_160300, DICPUDRAFT_81813, DICPUDRAFT_160396, DICPUDRAFT_52661, DICPUDRAFT_82219